CTP biosynthesis via de novo pathway in Pedosphaera parvula Ellin514

Class: Pyrimidine metabolism. Proteins placed by automatic annotation (unreviewed entries).

Sub-pathway: UDP from UMP (UMPK route)
Step 1 of 1: UMP kinase (EC 2.7.4.22). Genes: pyrH (Cflav_PD0482, B9XRC7)
  UMP + ATP = UDP + ADP [RHEA:24400]

Sub-pathway: CTP from UDP
Step 2 of 2: CTP synthase (glutamine hydrolyzing) (EC 6.3.4.2). Genes: Cflav_PD3641 (B9XHE8), Cflav_PD1156 (B9XQF7)
  UTP + L-glutamine + ATP + H2O = CTP + L-glutamate + ADP + phosphate + 2 H(+) [RHEA:26426]
